Glycerolipid metabolism in Rhizobium miluonense HAMBI 2971
Subsystem of EMBL GEMs Rhizobium miluonense HAMBI 2971, a genome-scale metabolic model of Rhizobium miluonense HAMBI 2971. It holds 3 reactions and 8 genes.
The model file names no subsystems; reactions are grouped by the subsystem or pathway that their identifiers have in BiGG, VMH, KEGG or MetaCyc, so a group may be only a fragment of its pathway.

1. Alcohol dehydrogenase  glycerol  NADP (ALCD19y), EC 1.1.1.72
   D-Glyceraldehyde + H+ + NADPH → Glycerol + NADP+  (cytosol)
   Genes: WP_092847386.1 or WP_092855932.1

2. Dihydroxyacetone kinase (DHAK), EC 2.7.1.29
   ATP + Dihydroxyacetone → ADP + Dihydroxyacetone phosphate + H+  (cytosol)
   Genes: WP_092852530.1 or WP_092852991.1 or WP_092852999.1

3. D-Glyceraldehyde dehydrogenase (GLYALDDr), EC 1.2.1.3
   D-Glyceraldehyde + H2O + NAD+ → (R)-Glycerate + 2 H+ + NADH  (cytosol)
   Genes: WP_092845553.1 or WP_092852076.1 or WP_092856661.1